CMP-3-deoxy-D-manno-octulosonate biosynthesis in Leptospira semungkisensis

Class: Nucleotide-sugar biosynthesis. Proteins placed by automatic annotation (unreviewed entries).

Sub-pathway: CMP-3-deoxy-D-manno-octulosonate from 3-deoxy-D-manno-octulosonate and CTP
Step 1 of 1: 3-deoxy-manno-octulosonate cytidylyltransferase (EC 2.7.7.38). Genes: kdsB (EHO59_01135, A0A4V6QKM4)
  3-deoxy-alpha-D-manno-oct-2-ulosonate + CTP = CMP-3-deoxy-beta-D-manno-octulosonate + diphosphate [RHEA:23448]
